# Coenzyme metabolism > tetrahydrofolate metabolism > pterin biosynthesis

Organism: Trifolium pratense
Source: MapMan bin assignment (PLAZA 5.0)

Coenzyme metabolism > tetrahydrofolate metabolism > pterin biosynthesis > GTP-cyclohydrolase (GCH1) (5):
- TPR.G22229
- TPR.G29156
- TPR.G29158
- TPR.G29259
- TPR.G31568

Coenzyme metabolism > tetrahydrofolate metabolism > pterin biosynthesis > Nudix-type hydrolase (1):
TPR.G33571

Coenzyme metabolism > tetrahydrofolate metabolism > pterin biosynthesis > dihydroneopterin aldolase (1):
TPR.G25788

Identifier: 7.5.2
Parent bin: Coenzyme metabolism > tetrahydrofolate metabolism
Child terms with annotated genes: Coenzyme metabolism > tetrahydrofolate metabolism > pterin biosynthesis > GTP-cyclohydrolase (GCH1) (5); Coenzyme metabolism > tetrahydrofolate metabolism > pterin biosynthesis > Nudix-type hydrolase (1); Coenzyme metabolism > tetrahydrofolate metabolism > pterin biosynthesis > dihydroneopterin aldolase (1)
